Clusters of the STRING functional association network
Organism: Populus trichocarpa
Each line gives the genes, then the name.

A0A2K1X1E7, A0A2K1XJ42, A0A2K1XYT5, A0A2K1YLY1, A0A2K1YNP4, A0A2K1YVX3, A0A2K1ZEU1, A0A2K2A842, A0A2K2A9T7, A0A2K2AR80, A0A2K2BL52, A0A2K2BV85, A0A3N7FP77, B9GQC0_POPTR, B9HLT0_POPTR, B9II39_POPTR, B9IND1_POPTR, U5G3P3_POPTR -> Glycoside hydrolase, family 28
A0A2K1X1E7, A0A2K1XJ42, A0A2K1YLY1, A0A2K1YNP4, A0A2K1YVX3, A0A2K1ZEU1, A0A2K2A842, A0A2K2BL52, A0A3N7FP77, B9II39_POPTR, B9IND1_POPTR, U5G3P3_POPTR -> Glycoside hydrolase, family 28
A0A2K1X1E7, A0A2K1XJ42, A0A2K1YNP4, A0A2K2A842, A0A3N7FP77, B9II39_POPTR -> Glycosyl hydrolases family 28, and Glycoside hydrolase, family 28
A0A2K1X5K6, A0A2K1ZSI0, A0A2K2BKY8, A0A3N7GCU0, B9H488_POPTR, U5G278_POPTR -> mRNA splice site selection, and Parallel beta-helix repeat
A0A2K1WP25, A0A2K1WQY4, A0A2K1WRR8, A0A2K1XA56, A0A2K1YBJ2, A0A2K1YD14, A0A2K1YRW6, A0A2K1YRX2, A0A2K1YVY4, A0A2K1Z4W0, A0A2K1Z932, A0A2K1ZDM4, A0A2K1ZIT7, A0A2K1ZM25, A0A2K1ZU26, A0A2K1ZUA1, A0A2K2A1A6, A0A2K2AEH4, A0A2K2AGK0, A0A2K2APU3, A0A2K2AX51, A0A2K2BNG3, A0A3N7ECF1, A0A3N7EU18, A0A3N7F475, A0A3N7GI65, A0A3N7GYU0, B9GG50_POPTR, B9GMG3_POPTR, B9GQ69_POPTR, B9H074_POPTR, B9H085_POPTR, B9HJH4_POPTR, B9HQE1_POPTR, B9HSU8_POPTR, B9IA81_POPTR, B9ID05_POPTR, B9IFC4_POPTR, B9IFC5_POPTR, B9MZ08_POPTR, B9NDG6_POPTR, U5FXF6_POPTR, U5FYE1_POPTR, U5G6J7_POPTR, U5GG81_POPTR -> Branched-chain amino acid biosynthetic process, and Aspartate kinase activity
A0A2K1WRR8, A0A2K1XA56, A0A2K1YBJ2, A0A2K1YVY4, A0A2K1Z4W0, A0A2K1ZDM4, A0A2K1ZIT7, A0A2K1ZM25, A0A2K1ZUA1, A0A2K2A1A6, A0A2K2AEH4, A0A2K2AGK0, A0A2K2APU3, A0A3N7ECF1, A0A3N7F475, A0A3N7GI65, A0A3N7GYU0, B9GG50_POPTR, B9GMG3_POPTR, B9H074_POPTR, B9H085_POPTR, B9HSU8_POPTR, B9IFC4_POPTR, B9IFC5_POPTR, U5FYE1_POPTR, U5G6J7_POPTR, U5GG81_POPTR -> Valine, leucine and isoleucine biosynthesis, and 3-isopropylmalate dehydratase activity
A0A2K1WRR8, A0A2K1YBJ2, A0A2K1YVY4, A0A2K1Z4W0, A0A2K1ZDM4, A0A2K1ZM25, A0A2K1ZUA1, A0A2K2APU3, A0A3N7F475, A0A3N7GYU0, B9GG50_POPTR, B9GMG3_POPTR, B9H074_POPTR, B9H085_POPTR, B9HSU8_POPTR, B9IFC5_POPTR, U5FYE1_POPTR, U5G6J7_POPTR -> Valine, leucine and isoleucine biosynthesis
A0A2K1WRR8, A0A2K1YBJ2, A0A2K1YVY4, A0A2K1ZDM4, A0A2K1ZUA1, A0A2K2APU3, B9GG50_POPTR, B9H074_POPTR, B9H085_POPTR, B9HSU8_POPTR, B9IFC5_POPTR, U5FYE1_POPTR, U5G6J7_POPTR -> Valine, leucine and isoleucine biosynthesis
A0A2K1WRR8, A0A2K1ZDM4, A0A2K2APU3, B9H085_POPTR, B9IFC5_POPTR, U5FYE1_POPTR -> Valine biosynthetic process
A0A2K1Z4W0, A0A2K1ZM25, A0A3N7F475, A0A3N7GYU0, B9GMG3_POPTR -> Aminotransferase, class IV, conserved site, and Dehydratase family
A0A2K1XVL8, A0A2K1Y2A1, A0A2K1Y490, A0A2K1Y5J8, A0A2K1Y7H1, A0A2K1YE66, A0A2K1YKM8, A0A2K1YLR1, A0A2K1ZIM6, A0A2K1ZNX9, A0A2K1ZSH7, A0A2K1ZYQ4, A0A2K2AG95, A0A2K2AN27, A0A2K2AS99, A0A2K2BCS3, A0A2K2BMF5, A0A2K2BN27, A0A2K2CB05, A0A3N7EDB9, A9P8K2_POPTR, A9P954_POPTR, A9P9X1_POPTR, A9PBS4_POPTR, A9PBU0_POPTR, A9PCT1_POPTR, A9PED8_POPTR, A9PEU7_POPTR, A9PFR0_POPTR, B9GJ65_POPTR, B9GJU7_POPTR, B9H473_POPTR, B9HAK1_POPTR, B9HBZ9_POPTR, B9HM04_POPTR, B9HSH5_POPTR, B9HU05_POPTR, B9I3F7_POPTR, B9I8P1_POPTR, B9IEG6_POPTR, B9III1_POPTR, POPTR_T033700, B9ILF9_POPTR, B9IMZ0_POPTR, U5FIK1_POPTR, U5FMH0_POPTR, U5FZU3_POPTR, U5GCN5_POPTR, U5GW75_POPTR, U7E2I6_POPTR -> rRNA binding, and Ribosomal L28 family
A0A2K1XA56, A0A2K1ZIT7, A0A2K2A1A6, A0A2K2AEH4, A0A3N7GI65 -> 3-isopropylmalate dehydratase activity, and Isocitrate dehydrogenase NAD-dependent
A0A2K1XVL8, A0A2K1Y2A1, A0A2K1Y490, A0A2K1Y5J8, A0A2K1YE66, A0A2K1YKM8, A0A2K1ZIM6, A0A2K1ZNX9, A0A2K1ZSH7, A0A2K1ZYQ4, A0A2K2AG95, A0A2K2AS99, A0A2K2BCS3, A0A2K2BMF5, A0A2K2BN27, A0A2K2CB05, A0A3N7EDB9, A9P8K2_POPTR, A9P954_POPTR, A9P9X1_POPTR, A9PBS4_POPTR, A9PBU0_POPTR, A9PCT1_POPTR, A9PED8_POPTR, A9PEU7_POPTR, A9PFR0_POPTR, B9GJ65_POPTR, B9GJU7_POPTR, B9H473_POPTR, B9HAK1_POPTR, B9HM04_POPTR, B9HSH5_POPTR, B9HU05_POPTR, B9I3F7_POPTR, B9I8P1_POPTR, B9IEG6_POPTR, B9ILF9_POPTR, B9IMZ0_POPTR, U5FIK1_POPTR, U5FMH0_POPTR, U5FZU3_POPTR, U5GCN5_POPTR, U5GW75_POPTR, U7E2I6_POPTR -> rRNA binding, and Ribosomal L28 family
A0A2K1WP25, A0A2K1WQY4, A0A2K1YRW6, A0A2K1YRX2, A0A2K1Z932, A0A2K2AX51, A0A2K2BNG3, A0A3N7EU18, B9HJH4_POPTR, B9HQE1_POPTR, B9IA81_POPTR, B9ID05_POPTR, B9MZ08_POPTR, B9NDG6_POPTR, U5FXF6_POPTR -> Threonine biosynthetic process, and Homoserine kinase
A0A2K1WQY4, A0A2K1YRX2, A0A2K1Z932, A0A2K2AX51, A0A2K2BNG3, B9HJH4_POPTR, B9IA81_POPTR, B9MZ08_POPTR, B9NDG6_POPTR, U5FXF6_POPTR -> Threonine biosynthetic process
A0A2K1YRX2, A0A2K2AX51, A0A2K2BNG3, B9HJH4_POPTR, B9IA81_POPTR -> Threonine biosynthetic process
A0A2K1WQY4, A0A2K1Z932, B9MZ08_POPTR, B9NDG6_POPTR, U5FXF6_POPTR -> Homoserine kinase, and CASTOR, ACT domain
A0A2K1XVL8, A0A2K1Y2A1, A0A2K1Y490, A0A2K1Y5J8, A0A2K1YE66, A0A2K1YKM8, A0A2K1ZSH7, A0A2K1ZYQ4, A0A2K2AG95, A0A2K2AS99, A0A2K2BCS3, A0A2K2BMF5, A0A2K2BN27, A0A2K2CB05, A9P954_POPTR, A9P9X1_POPTR, A9PBS4_POPTR, A9PBU0_POPTR, A9PCT1_POPTR, A9PED8_POPTR, A9PFR0_POPTR, B9GJ65_POPTR, B9GJU7_POPTR, B9H473_POPTR, B9HAK1_POPTR, B9HSH5_POPTR, B9HU05_POPTR, B9I3F7_POPTR, B9ILF9_POPTR, B9IMZ0_POPTR, U5FIK1_POPTR, U5FMH0_POPTR, U5GCN5_POPTR, U5GW75_POPTR, U7E2I6_POPTR -> Mostly uncharacterized, incl. Ribosomal protein L11/L12, and L28p-like
A0A2K1WQ96, A0A2K1X715, A0A2K1XQW7, A0A2K1XY28, A0A2K1XY29, A0A2K1YAT4, A0A2K1YNV1, A0A2K1YTK7, A0A2K1Z2N7, A0A2K1Z3Q6, A0A2K1ZD61, A0A2K2C482, A0A2K2CE56, A0A3N7FEH0, A0A3N7FFS6, A0A3N7FYM9, A0A3N7G338, A0A3N7H096, A0A3N7HDA6, A9PH10_POPTR, B9GS77_POPTR, B9H375_POPTR, B9H8G5_POPTR, B9HCY8_POPTR, B9HV51_POPTR, B9I0B9_POPTR, B9I455_POPTR, B9IAG6_POPTR, B9IAU9_POPTR, B9N0B8_POPTR, U5FMX8_POPTR, U5FSW1_POPTR, U5FWY0_POPTR, U5G1S0_POPTR, U5GSZ8_POPTR, U5GUH6_POPTR -> Tryptophan biosynthetic process, and Histidine metabolic process
A0A2K1XY28, A0A2K1YAT4, A0A2K1YNV1, A0A2K1YTK7, A0A2K1Z2N7, A0A2K1ZD61, A0A3N7FEH0, A0A3N7H096, A0A3N7HDA6, B9GS77_POPTR, B9H8G5_POPTR, B9I0B9_POPTR, B9I455_POPTR, B9IAU9_POPTR, U5FMX8_POPTR, U5G1S0_POPTR, U5GUH6_POPTR -> Tryptophan biosynthetic process
A0A2K1YAT4, A0A2K1Z2N7, A0A2K1ZD61, A0A3N7H096, A0A3N7HDA6, B9GS77_POPTR, B9H8G5_POPTR, B9I0B9_POPTR, B9I455_POPTR, B9IAU9_POPTR, U5GUH6_POPTR -> Tryptophan biosynthetic process
A0A2K1ZD61, B9GS77_POPTR, B9H8G5_POPTR, B9I0B9_POPTR, B9IAU9_POPTR, U5GUH6_POPTR -> Tryptophan synthase activity, and Phosphoribosylanthranilate isomerase activity
A0A2K1Y2A1, A0A2K1Y490, A0A2K1YE66, A0A2K1YKM8, A0A2K1ZSH7, A0A2K1ZYQ4, A0A2K2AG95, A0A2K2AS99, A0A2K2BCS3, A0A2K2CB05, A9P954_POPTR, A9P9X1_POPTR, A9PBS4_POPTR, A9PBU0_POPTR, A9PCT1_POPTR, A9PED8_POPTR, A9PFR0_POPTR, B9GJ65_POPTR, B9GJU7_POPTR, B9H473_POPTR, B9HAK1_POPTR, B9HSH5_POPTR, B9I3F7_POPTR, B9ILF9_POPTR, B9IMZ0_POPTR, U5FIK1_POPTR, U5FMH0_POPTR, U5GCN5_POPTR, U5GW75_POPTR, U7E2I6_POPTR -> Mixed, incl. Ribosomal protein L11/L12, and L28p-like
A0A2K1WQ96, A0A2K1X715, A0A2K1Z3Q6, A0A2K2C482, A0A2K2CE56, A0A3N7FFS6, B9H375_POPTR, B9HV51_POPTR, B9N0B8_POPTR, U5FSW1_POPTR, U5FWY0_POPTR, U5GSZ8_POPTR -> Histidine metabolic process
A0A2K1X715, A0A2K1Z3Q6, B9HV51_POPTR, U5FSW1_POPTR, U5GSZ8_POPTR -> Histidine biosynthesis, and MazG nucleotide pyrophosphohydrolase domain
A0A2K1WQ96, A0A2K2C482, A0A3N7FFS6, B9H375_POPTR, U5FWY0_POPTR -> Histidine biosynthesis, and HisG, C-terminal domain
A0A2K1Y2A1, A0A2K1Y490, A0A2K1YKM8, A0A2K2AS99, A0A2K2BCS3, A9P954_POPTR, A9PCT1_POPTR, A9PED8_POPTR, A9PFR0_POPTR, B9GJ65_POPTR, B9GJU7_POPTR, B9H473_POPTR, B9I3F7_POPTR, B9ILF9_POPTR, B9IMZ0_POPTR, U5GW75_POPTR -> Mixed, incl. Ribosomal protein L11/L12, and Ribosomal protein L3, bacterial/organelle-type
POPTR_T174200, A0A2K1X1T2, A0A2K1X421, A0A2K1X5A6, A0A2K1XRJ2, A0A2K1XV59, A0A2K1Y068, A0A2K1YMJ3, A0A2K1YV25, A0A2K1Z832, A0A2K1ZDE0, A0A2K1ZXQ8, A0A2K2B0T4, POPTR_T079800, A0A3N7FG08, POPTR_T107000, A9PE59_POPTR, A9PF21_POPTR, A9PHG2_POPTR, B9GPE8_POPTR, B9GT47_POPTR, B9GUY5_POPTR, B9H107_POPTR, B9H4R8_POPTR, B9H562_POPTR, B9H5B3_POPTR, B9HG21_POPTR, B9HLM0_POPTR, B9HSF2_POPTR, B9HSQ4_POPTR, B9HUE4_POPTR, B9HVR6_POPTR, B9I835_POPTR, B9IL55_POPTR, B9MUW0_POPTR, B9MZN1_POPTR, B9N185_POPTR, ICS, U5FMD4_POPTR, U5G235_POPTR, U7E1Q7_POPTR -> Phenylalanine, tyrosine and tryptophan biosynthesis
POPTR_T174200, A0A2K1X1T2, A0A2K1X5A6, A0A2K1Z832, A0A2K1ZDE0, A0A2K1ZXQ8, POPTR_T079800, A9PHG2_POPTR, B9H107_POPTR, B9H562_POPTR, B9HLM0_POPTR, B9HSQ4_POPTR, B9HUE4_POPTR, B9HVR6_POPTR, B9IL55_POPTR, B9N185_POPTR, ICS, U5FMD4_POPTR, U7E1Q7_POPTR -> Aromatic amino acid family biosynthetic process, prephenate pathway, and Chorismate mutase activity
POPTR_T174200, A0A2K1X5A6, B9HLM0_POPTR, B9HSQ4_POPTR, B9HUE4_POPTR, B9HVR6_POPTR, ICS -> Mixed, incl. Chorismate synthase, and Chorismate binding enzyme
A0A2K1Z832, A0A2K1ZDE0, A0A2K1ZXQ8, POPTR_T079800, A9PHG2_POPTR, B9H562_POPTR -> Aromatic amino acid family biosynthetic process, prephenate pathway
A0A2K1Y490, A0A2K1YKM8, A0A2K2AS99, A0A2K2BCS3, A9P954_POPTR, A9PCT1_POPTR, B9GJU7_POPTR, B9I3F7_POPTR, B9ILF9_POPTR, B9IMZ0_POPTR -> Mixed, incl. L28p-like, and Ribosomal L27 protein
A0A2K1XRJ2, A0A2K1XV59, A0A2K1Y068, A0A2K1YMJ3, A0A2K1YV25, A0A3N7FG08, A9PE59_POPTR, A9PF21_POPTR, B9GPE8_POPTR, B9GT47_POPTR, B9GUY5_POPTR, B9H4R8_POPTR, B9H5B3_POPTR, B9HG21_POPTR, B9HSF2_POPTR, B9I835_POPTR, B9MUW0_POPTR, B9MZN1_POPTR -> Chorismate biosynthetic process
A0A2K1XV59, A0A2K1Y068, A0A2K1YMJ3, A0A2K1YV25, A0A3N7FG08, A9PE59_POPTR, B9GT47_POPTR, B9GUY5_POPTR, B9H5B3_POPTR, B9HG21_POPTR, B9I835_POPTR -> Shikimate kinase activity, and Shikimate metabolic process
A0A2K1Y068, A0A2K1YMJ3, B9GT47_POPTR, B9H5B3_POPTR, B9HG21_POPTR, B9I835_POPTR -> Shikimate kinase/Threonine synthase-like 1, and SDH, C-terminal
A0A2K2BCS3, A9P954_POPTR, B9GJU7_POPTR, B9I3F7_POPTR, B9ILF9_POPTR -> L28p-like, and Ribosomal L27 protein
A0A2K1XEM1, A0A2K2AV98, A0A2K2BFZ2, A0A3N7F870, A9PAK9_POPTR, B9GPI1_POPTR, B9HCY9_POPTR, B9HFK8_POPTR, B9HRK5_POPTR, B9IC12_POPTR, B9MXH8_POPTR, U5FL60_POPTR -> Lysine biosynthesis
A0A2K1XEM1, A0A2K2AV98, A9PAK9_POPTR, B9HCY9_POPTR, B9HRK5_POPTR -> Diaminopimelate epimerase, and Diaminopimelate decarboxylase, LysA
A0A2K1X2L8, A0A2K1XLH3, A0A2K1YC95, A0A2K1YMN9, A0A2K1YZD4, A0A2K1ZTF0, A0A2K2A3N5, A0A2K2B3G8, A0A2K2BFN5, A0A2K2BGU9, A0A2K2BY42, A0A3N7F5H4, A0A3N7F6U3, A0A3N7FYH5, A0A3N7HIM2, A0A3N7I556, B9GSX3_POPTR, B9GUF0_POPTR, B9GX51_POPTR, B9H617_POPTR, B9HKP8_POPTR, B9HPM8_POPTR, B9I4W8_POPTR, B9IBK3_POPTR, B9IJG0_POPTR, B9MU13_POPTR, B9MZ20_POPTR, B9N2N6_POPTR, B9NA36_POPTR, ARGJ_POPTR, U5GCM6_POPTR, U5GFG5_POPTR, U5GRN2_POPTR, U5GSF5_POPTR -> Arginine biosynthetic process, and Aminoacylase activity
A0A2K1XLH3, A0A2K1YC95, A0A2K1YMN9, A0A2K1YZD4, A0A2K2B3G8, A0A2K2BFN5, A0A2K2BGU9, A0A2K2BY42, A0A3N7F6U3, A0A3N7FYH5, A0A3N7HIM2, A0A3N7I556, B9GX51_POPTR, B9H617_POPTR, B9HKP8_POPTR, B9HPM8_POPTR, B9I4W8_POPTR, B9IBK3_POPTR, B9IJG0_POPTR, B9MU13_POPTR, B9MZ20_POPTR, B9N2N6_POPTR, B9NA36_POPTR, ARGJ_POPTR, U5GCM6_POPTR, U5GFG5_POPTR, U5GSF5_POPTR -> Arginine biosynthetic process, and Aminoacylase activity
